L-leucine biosynthesis in Suhomyces tanzawaensis NRRL Y-17324

Class: Amino-acid biosynthesis. Proteins placed by automatic annotation (unreviewed entries).

Sub-pathway: L-leucine from 3-methyl-2-oxobutanoate
Step 2 of 4: 3-isopropylmalate dehydratase (EC 4.2.1.33). Genes: CANTADRAFT_27132 (A0A1E4SCK2)
  (2R,3S)-3-isopropylmalate = (2S)-2-isopropylmalate [RHEA:32287]
Step 3 of 4: 3-isopropylmalate dehydrogenase (EC 1.1.1.85). Genes: CANTADRAFT_43895 (A0A1E4SRB0)
  (2R,3S)-3-isopropylmalate + NAD(+) = 4-methyl-2-oxopentanoate + CO2 + NADH [RHEA:32271]
